Citric acid cycle in Erysipelatoclostridium ramosum ERR2221150
Subsystem of AGORA2 Erysipelatoclostridium ramosum ERR2221150, a genome-scale metabolic model of Erysipelatoclostridium ramosum ERR2221150, version 2.01. It holds 14 reactions and 7 genes.

- Citrate ⇌ cis-Aconitate + H2O in the cytosol. aconitase (half-reaction A, Citrate hydro-lyase) (EC 4.2.1.3), encoded by unknown gene and ERR2221150.contigs.RAST.CDS.220.
- cis-Aconitate + H2O ⇌ Isocitrate in the cytosol. aconitase (half-reaction B, Isocitrate hydro-lyase) (EC 4.2.1.3), encoded by ERR2221150.contigs.RAST.CDS.220 and unknown gene.
- Isocitrate + NAD+ ⇌ 2-Oxoglutarate + CO2 + NADH in the cytosol. isocitrate dehydrogenase NAD (EC 1.1.1.41), encoded by ERR2221150.contigs.RAST.CDS.219.
- Isocitrate + NADP+ ⇌ 2-Oxoglutarate + CO2 + NADPH in the cytosol. isocitrate dehydrogenase (NADP) (EC 1.1.1.42), no gene assigned.
- Citrate + CoA + H+ ⇌ Acetyl-CoA + H2O + Oxaloacetate in the cytosol. Oxaloacetate synthase, reversible (EC 2.3.3.1, 2.3.3.3, 4.1.3.7), encoded by ERR2221150.contigs.RAST.CDS.3647.
- L-malate + NAD+ ⇌ H+ + NADH + Oxaloacetate in the cytosol. Malate Dehydrogenase (EC 1.1.1.299, 1.1.1.37), encoded by ERR2221150.contigs.RAST.CDS.3226.
- ATP + Oxaloacetate ⇌ ADP + CO2 + Phosphoenolpyruvate in the cytosol. phosphoenolpyruvate carboxykinase (EC 4.1.1.49), encoded by ERR2221150.contigs.RAST.CDS.3297.
- FADH2 + Ubiquinone-8 ⇌ FAD + Ubiquinol-8 in the cytosol. succinate dehyrdogenase (EC 1.3.99.1), no gene assigned.
- Fumarate + Menaquinol 8 → Menaquinone 8 + Succinate in the cytosol. fumarate reductase (EC 1.3.99.1), no gene assigned.
- FAD + Succinate ⇌ FADH2 + Fumarate in the cytosol. succinate dehydrogenase (EC 1.3.5.2), no gene assigned.
- 2-Demethylmenaquinol 8 + Fumarate → 2-Demethylmenaquinone 8 + Succinate in the cytosol. fumarate reductase (EC 1.3.99.1), no gene assigned.
- Ubiquinone-8 + Succinate → Fumarate + Ubiquinol-8 in the cytosol. succinate dehydrogenase (irreversible) (EC 1.3.5.2), no gene assigned.
- Fumarate + Ubiquinol-8 → Ubiquinone-8 + Succinate in the cytosol. fumarate reductase (EC 1.3.99.1), no gene assigned.
- Fumarate + H2O ⇌ L-malate in the cytosol. Fumarase (EC 4.2.1.2), encoded by ERR2221150.contigs.RAST.CDS.521 or ERR2221150.contigs.RAST.CDS.520.

Genes: ERR2221150.contigs.RAST.CDS.220, ERR2221150.contigs.RAST.CDS.521, ERR2221150.contigs.RAST.CDS.520, ERR2221150.contigs.RAST.CDS.219, ERR2221150.contigs.RAST.CDS.3226, ERR2221150.contigs.RAST.CDS.3647, ERR2221150.contigs.RAST.CDS.3297